A KEGG organism pathway
Organism: Chitinophaga filiformis (Prokaryotes > Bacteria > Bacteroidota > Chitinophaga)
The steps and any description are KEGG's general ones. This genome's genes are matched to them by orthology.

Reaction sequence 1 (genes listed for only part of it)
1. Hydroxyproline <=> cis-4-Hydroxy-D-proline (R03296, EC 5.1.1.8). Catalysed by 4-hydroxyproline epimerase: MYF79_23290.
2. cis-4-Hydroxy-D-proline => 1-Pyrroline-4-hydroxy-2-carboxylate. Reaction R11428. No gene is listed for this step.
3. 1-Pyrroline-4-hydroxy-2-carboxylate => 2,5-Dioxopentanoate. 1-Pyrroline-4-hydroxy-2-carboxylate + H2O <=> 2,5-Dioxopentanoate + Ammonia (R02280, EC 3.5.4.22). Catalysed by 1-pyrroline-4-hydroxy-2-carboxylate deaminase: MYF79_23430.
4. 2,5-Dioxopentanoate => 2-Oxoglutarate. 2,5-Dioxopentanoate + NADP+ + H2O <=> 2-Oxoglutarate + NADPH + H+ (R00264, EC 1.2.1.26). Catalysed by 2,5-dioxopentanoate dehydrogenase: MYF79_23425.

Further reactions
- L-Alanine <=> D-Alanine (R00401, EC 5.1.1.1). Catalysed by Alr-MurF fusion protein: MYF79_01240.
- D-Alanine => D-Alanyl-D-alanine. ATP + 2 D-Alanine <=> ADP + Orthophosphate + D-Alanyl-D-alanine (R01150, EC 6.3.2.4). Catalysed by D-alanine-D-alanine ligase: MYF79_13800, MYF79_00700.
- D-Glutamine => D-Glutamate. D-Glutamine + H2O <=> D-Glutamate + Ammonia (R01579, EC 3.5.1.2). Catalysed by phosphoribosylformylglycinamidine synthase subunit PurQ / glutaminase: purQ (MYF79_30835).
- D-Glutamate => UDP-N-acetylmuramoyl-L-alanyl-D-glutamate. ATP + UDP-N-acetylmuramoyl-L-alanine + D-Glutamate <=> ADP + Orthophosphate + UDP-N-acetylmuramoyl-L-alanyl-D-glutamate (R02783, EC 6.3.2.9). Catalysed by UDP-N-acetylmuramoylalanine--D-glutamate ligase: murD (MYF79_30585).
- N-Acetyl-D-glutamate <=> N-Acetyl-L-glutamate (R13097, EC 5.1.1.25). Catalysed by L-Ala-D/L-Glu epimerase / N-acetyl-D-glutamate racemase: MYF79_11285.
- L-Glutamate <=> D-Glutamate (R00260, EC 5.1.1.3). Catalysed by glutamate racemase: murI (MYF79_28575).
- D-Phenylalanine => Phenylpyruvate. D-Phenylalanine + H2O + Quinone <=> Phenylpyruvate + Ammonia + Hydroquinone (R01374, EC 1.4.5.1). Catalysed by D-amino-acid dehydrogenase: MYF79_23285.
- LL-2,6-Diaminoheptanedioate <=> meso-2,6-Diaminoheptanedioate (R02735, EC 5.1.1.7). Catalysed by diaminopimelate epimerase: dapF (MYF79_16070).
- meso-2,6-Diaminoheptanedioate => L-Lysine. meso-2,6-Diaminoheptanedioate <=> L-Lysine + CO2 (R00451, EC 4.1.1.20). Catalysed by diaminopimelate decarboxylase: lysA (MYF79_07000), lysA (MYF79_08755).

This pathway is D-Amino acid metabolism - Chitinophaga filiformis.
KEGG pathway cfil00470
Class: Metabolism > Metabolism of other amino acids
